Gluconeogenesis in Piloderma croceum F 1598

Class: Carbohydrate biosynthesis. Proteins placed by automatic annotation (unreviewed entries).

Member: triose-phosphate isomerase (EC 5.3.1.1). Genes: PILCRDRAFT_828385 (A0A0C3AK40)
  D-glyceraldehyde 3-phosphate = dihydroxyacetone phosphate [RHEA:18585]
Member: phosphoenolpyruvate carboxykinase (ATP) (EC 4.1.1.49). Genes: PILCRDRAFT_11012 (A0A0C3FG53)
  oxaloacetate + ATP = phosphoenolpyruvate + ADP + CO2 [RHEA:18617]
Member: pyruvate carboxylase (EC 6.4.1.1). Genes: PILCRDRAFT_800751 (A0A0C3EQ31)
  hydrogencarbonate + pyruvate + ATP = oxaloacetate + ADP + phosphate + H(+) [RHEA:20844]
